Purine and Pyrimidine Biosynthesis in Crocosphaera watsonii WH 8501
Subsystem of EMBL GEMs Crocosphaera watsonii WH 8501, a genome-scale metabolic model of Crocosphaera watsonii WH 8501. It holds 22 reactions and 22 genes.
The model file names no subsystems; reactions are grouped by the subsystem or pathway that their identifiers have in BiGG, VMH, KEGG or MetaCyc, so a group may be only a fragment of its pathway.

1. Adenylosuccinate synthase (ADSS), EC 6.3.4.4
   L-Aspartate + GTP + IMP → N6-(1,2-Dicarboxyethyl)-AMP + GDP + 2 H+ + Phosphate  (cytosol)
   Genes: WH8501_RS08690 [WP_007305103_1]

2. Adenylsuccinate lyase (ADSL1r), EC 4.3.2.2
   N6-(1,2-Dicarboxyethyl)-AMP ⇌ AMP + Fumarate  (cytosol)
   Genes: WP_007305212.1

3. Adenylosuccinate lyase (ADSL2r), EC 4.3.2.2
   (S)-2-[5-Amino-1-(5-phospho-D-ribosyl)imidazole-4-carboxamido]succinate ⇌ 5-Amino-1-(5-Phospho-D-ribosyl)imidazole-4-carboxamide + Fumarate  (cytosol)
   Genes: WP_007305212.1

4. Phosphoribosylaminoimidazolecarboxamide formyltransferase (AICART), EC 2.1.2.3
   10-Formyltetrahydrofolate + 5-Amino-1-(5-Phospho-D-ribosyl)imidazole-4-carboxamide ⇌ 5-Formamido-1-(5-phospho-D-ribosyl)imidazole-4-carboxamide + 5,6,7,8-Tetrahydrofolate  (cytosol)
   Genes: purH [WP_007308075_1]

5. IMP cyclohydrolase (IMPC), EC 3.5.4.10
   H2O + IMP ⇌ 5-Formamido-1-(5-phospho-D-ribosyl)imidazole-4-carboxamide  (cytosol)
   Genes: purH [WP_007308075_1]

6. Phosphoribosylglycinamide formyltransferase (GARFT), EC 2.1.2.2
   10-Formyltetrahydrofolate + N1-(5-Phospho-D-ribosyl)glycinamide ⇌ N2-Formyl-N1-(5-phospho-D-ribosyl)glycinamide + H+ + 5,6,7,8-Tetrahydrofolate  (cytosol)
   Genes: purN [WP_007304486_1]

7. Phosphoribosylformylglycinamidine synthase (PRFGS), EC 6.3.5.3
   ATP + N2-Formyl-N1-(5-phospho-D-ribosyl)glycinamide + L-Glutamine + H2O → ADP + 2-(Formamido)-N1-(5-phospho-D-ribosyl)acetamidine + L-Glutamate + H+ + Phosphate  (cytosol)
   Genes: purQ [WP_007303547_1] or purL [WP_007304869_1]

8. Phosphoribosylaminoimidazole synthase (PRAIS), EC 6.3.3.1
   ATP + 2-(Formamido)-N1-(5-phospho-D-ribosyl)acetamidine → ADP + 5-amino-1-(5-phospho-D-ribosyl)imidazole + 2 H+ + Phosphate  (cytosol)
   Genes: purM [WP_007306478_1]

9. Phosphoribosylaminoimidazole carboxylase (AIRC2), EC 6.3.4.18
   5-amino-1-(5-phospho-D-ribosyl)imidazole + ATP + Bicarbonate → 5-phosphoribosyl-5-carboxyaminoimidazole + ADP + H+ + Phosphate  (cytosol)
   Genes: larB [WP_007306897_1]

10. Phosphoribosylaminoimidazole carboxylase (mutase rxn) (AIRC3), EC 5.4.99.18
   5-amino-1-(5-phospho-D-ribosyl)imidazole-4-carboxylate ⇌ 5-phosphoribosyl-5-carboxyaminoimidazole  (cytosol)
   Genes: larB [WP_007306897_1]

11. Aspartate carbamoyltransferase (ASPCT), EC 2.1.3.2
   L-Aspartate + Carbamoyl phosphate → N-Carbamoyl-L-aspartate + H+ + Phosphate  (cytosol)
   Genes: WH8501_RS13260 [WP_007303333_1]

12. Dihydroorotase (DHORTS), EC 3.5.2.3
   (S)-Dihydroorotate + H2O ⇌ N-Carbamoyl-L-aspartate + H+  (cytosol)
   Genes: WH8501_RS10265 [WP_007306039_1] or WH8501_RS02355 [WP_007306260_1]

13. CTP synthase (glutamine) (CTPS2), EC 6.3.4.2
   ATP + L-Glutamine + H2O + UTP → ADP + CTP + L-Glutamate + 2 H+ + Phosphate  (cytosol)
   Genes: pyrG [WP_007308454_1]

14. Dihydoorotic acid dehydrogenase  irreversible (DHORDi), EC 1.3.99.11
   (S)-Dihydroorotate + O2 → Hydrogen peroxide + Orotate  (cytosol)
   Genes: WH8501_RS28670 [WP_007305204_1]

15. Orotate phosphoribosyltransferase (ORPT), EC 2.4.2.10
   Orotidine 5'-phosphate + Diphosphate ⇌ Orotate + 5-Phospho-alpha-D-ribose 1-diphosphate  (cytosol)
   Genes: pyrE [WP_007305137_1] or WH8501_RS11380 [WP_007306862_1]

16. Glutamine phosphoribosyldiphosphate amidotransferase (GLUPRT), EC 2.4.2.14
   L-Glutamine + H2O + 5-Phospho-alpha-D-ribose 1-diphosphate → L-Glutamate + Diphosphate + 5-Phospho-beta-D-ribosylamine  (cytosol)
   Genes: purF [WP_007304872_1]

17. Phosphoribosylglycinamide synthase (PRAGSr), EC 6.3.4.13
   ATP + Glycine + 5-Phospho-beta-D-ribosylamine ⇌ ADP + N1-(5-Phospho-D-ribosyl)glycinamide + H+ + Phosphate  (cytosol)
   Genes: WP_007304405.1

18. IMP dehydrogenase (IMPD), EC 1.1.1.205
   H2O + IMP + NAD+ → H+ + NADH + Xanthosine 5'-phosphate  (cytosol)
   Genes: WH8501_RS28355 [WP_007304800_1] or WH8501_RS03925 [WP_007305019_1]

19. GMP synthase (GMPS), EC 6.3.5.2
   ATP + Ammonium + Xanthosine 5'-phosphate → AMP + GMP + 2 H+ + Diphosphate  (cytosol)
   Genes: guaA [WP_007309693_1]

20. GMP synthase (GMPS2), EC 6.3.5.2
   ATP + L-Glutamine + H2O + Xanthosine 5'-phosphate → AMP + L-Glutamate + GMP + 2 H+ + Diphosphate  (cytosol)
   Genes: guaA [WP_007309693_1]

21. Orotidine-5'-phosphate decarboxylase (OMPDC), EC 4.1.1.23
   H+ + Orotidine 5'-phosphate → CO2 + UMP  (cytosol)
   Genes: pyrF [WP_007305641_1] or WH8501_RS11380 [WP_007306862_1]

22. Phosphoribosylaminoimidazolesuccinocarboxamide synthase (PRASCSi), EC 6.3.2.6
   5-amino-1-(5-phospho-D-ribosyl)imidazole-4-carboxylate + L-Aspartate + ATP → (S)-2-[5-Amino-1-(5-phospho-D-ribosyl)imidazole-4-carboxamido]succinate + ADP + H+ + Phosphate  (cytosol)
   Genes: purC [WP_007307137_1]

Genes: WP_007305212.1, WH8501_RS08690, purH, larB, WH8501_RS13260, pyrG, WH8501_RS28670, WH8501_RS10265, WH8501_RS02355, purN, purF, guaA, WH8501_RS28355, WH8501_RS03925, pyrF, WH8501_RS11380, pyrE, WP_007304405.1, purM, purC, purQ, purL